Cell division > peroxisome de novo formation > chaperone component PEX19
Spirodela polyrhiza, MapMan bin assignment (MapMan store resource 545)

Identifier: 13.7.1
Parent bin: Cell division > peroxisome de novo formation

Genes assigned to this bin (1):
- spipo16g0012400
